Organism: Planotetraspora phitsanulokensis. Proteins placed by automatic annotation (unreviewed entries).

Member: apolipoprotein N-acyltransferase (EC 2.3.1.269). Genes: lnt_2 (Pph01_83010, A0A8J3UDM2)
  N-terminal S-1,2-diacyl-sn-glyceryl-L-cysteinyl-[lipoprotein] + a glycerophospholipid = N-acyl-S-1,2-diacyl-sn-glyceryl-L-cysteinyl-[lipoprotein] + a 2-acyl-sn-glycero-3-phospholipid + H(+) [RHEA:48228]

Pathway: lipoprotein biosynthesis (N-acyl transfer) (protein modification) in Planotetraspora phitsanulokensis.
